A KEGG organism pathway
Organism: Candidatus Rhabdochlamydia oedothoracis (Prokaryotes > Bacteria > Chlamydiota > Rhabdochlamydia)
Genes are placed on KEGG's reference pathway by orthology. The organism may not use every step.

Genes
RHABOEDO_001235: Cysteine desulfurase IscS [K04487; EC 2.8.1.7]
RHABOEDO_001765: Cysteine desulfurase NifS [K04487; EC 2.8.1.7]
RHABOEDO_001519: tRNA-specific 2-thiouridylase MnmA [K00566; EC 2.8.1.13]

Name of this pathway: Sulfur relay system - Candidatus Rhabdochlamydia oedothoracis
KEGG pathway rhaw04122
Class: Genetic Information Processing > Folding, sorting and degradation

Ubiquitin and ubiquitin-like proteins (Ubls) are signalling messengers that control many cellular functions, such as cell proliferation, apoptosis, and DNA repair. It is suggested that Ub-protein modification evolved from prokaryotic sulfurtransfer systems. Molybdenum cofactor (Moco) and thiamin are sulfur-containing cofactors whose biosynthesis includes a key sulfur transfer step that uses unique sulfur carrier proteins, MoaD and ThiS. Ubiquitin, MoaD, and ThiS are all structurally related proteins whose C-termini are activated through adenylation by homologous E1-like enzymes. s2T biosynthesis may share similar chemistry with Moco and thiamin synthesis. In Saccharomyces cerevisiae, Urm1 and Uba4 function as part of a ubl protein conjugation system, though they have sequence homology to bacterial sulfur-transfer enzymes and the ability to function in sulfur transfer.
